Guanine degradation in Billgrantia montanilacus

Class: Purine metabolism. Proteins placed by automatic annotation (unreviewed entries).

Sub-pathway: xanthine from guanine
Step 1 of 1: guanine deaminase (EC 3.5.4.3). Genes: guaD (DU505_21990, A0A368TP27)
  guanine + H2O + H(+) = xanthine + NH4(+) [RHEA:14665]
